# External stimuli response > pathogen > effector-triggered immunity (ETI) network > EDS1-PAD4/SAG101 signalling heterodimers > component EDS1

Organism: Lupinus albus
Source: MapMan bin assignment (PLAZA 5.0)

Genes assigned to this bin (2):
- Lalb_Chr08g0236121
- Lalb_Chr23g0273061

Identifier: 26.9.2.4.1
Parent bin: External stimuli response > pathogen > effector-triggered immunity (ETI) network > EDS1-PAD4/SAG101 signalling heterodimers
